# Cytoskeleton organisation > actin and tubulin folding > Prefoldin co-chaperone complex > component PFD4

Organism: Lupinus albus
Source: MapMan bin assignment (PLAZA 5.0)

Genes assigned to this bin (2):
- Lalb_Chr06g0168091
- Lalb_Chr21g0311011

Identifier: 20.3.2.4
Parent bin: Cytoskeleton organisation > actin and tubulin folding > Prefoldin co-chaperone complex
